UDP-N-acetyl-alpha-D-glucosamine biosynthesis in Thermobifida cellulosilytica TB100

Class: Nucleotide-sugar biosynthesis. Proteins placed by automatic annotation (unreviewed entries).

Sub-pathway: UDP-N-acetyl-alpha-D-glucosamine from N-acetyl-alpha-D-glucosamine 1-phosphate
Step 1 of 1: UDP-N-acetylglucosamine diphosphorylase (EC 2.7.7.23); glucosamine-1-phosphate N-acetyltransferase (EC 2.3.1.157). Genes: glmU (AC529_05770, A0A147KJX5)
  N-acetyl-alpha-D-glucosamine 1-phosphate + UTP + H(+) = UDP-N-acetyl-alpha-D-glucosamine + diphosphate [RHEA:13509]
  alpha-D-glucosamine 1-phosphate + acetyl-CoA = N-acetyl-alpha-D-glucosamine 1-phosphate + CoA + H(+) [RHEA:13725]
